MapMan bin: Multi-process regulation > calcium-dependent signalling > calcium sensor (CML)
Species: Calamus simplicifolius
Database: MapMan bin assignment (PLAZA 5.0)
Identifier: 27.7.2
Parent bin: Multi-process regulation > calcium-dependent signalling

Genes assigned to this bin (86):
CALSI_Maker00008562, CALSI_Maker00009688, CALSI_Maker00014622, CALSI_Maker00022004, CALSI_Maker00021990, CALSI_Maker00020549, CALSI_Maker00002564, CALSI_Maker00014656, CALSI_Maker00026050, CALSI_Maker00050651, CALSI_Maker00015431, CALSI_Maker00029280, CALSI_Maker00043919, CALSI_Maker00041242, CALSI_Maker00036149, CALSI_Maker00008570, CALSI_Maker00043593, CALSI_Maker00042601, CALSI_Maker00036744, CALSI_Maker00016628, CALSI_Maker00022390, CALSI_Maker00031808, CALSI_Maker00031553, CALSI_Maker00041768, CALSI_Maker00010665,
CALSI_Maker00019047, CALSI_Maker00000332, CALSI_Maker00047902, CALSI_Maker00021283, CALSI_Maker00030570, CALSI_Maker00031915, CALSI_Maker00030231, CALSI_Maker00035000, CALSI_Maker00048415, CALSI_Maker00037132, CALSI_Maker00020439, CALSI_Maker00016502, CALSI_Maker00004615, CALSI_Maker00003103, CALSI_Maker00038479, CALSI_Maker00014669, CALSI_Maker00039056, CALSI_Maker00015179, CALSI_Maker00012471, CALSI_Maker00001025, CALSI_Maker00048860, CALSI_Maker00001924, CALSI_Maker00019334, CALSI_Maker00043906, CALSI_Maker00042825,
CALSI_Maker00004993, CALSI_Maker00036016, CALSI_Maker00017265, CALSI_Maker00029850, CALSI_Maker00042613, CALSI_Maker00001866, CALSI_Maker00030512, CALSI_Maker00039742, CALSI_Maker00024242, CALSI_Maker00014677, CALSI_Maker00001925, CALSI_Maker00023442, CALSI_Maker00014353, CALSI_Maker00050890, CALSI_Maker00011031, CALSI_Maker00043880, CALSI_Maker00046979, CALSI_Maker00033124, CALSI_Maker00038272, CALSI_Maker00045491, CALSI_Maker00013591, CALSI_Maker00043717, CALSI_Maker00011024, CALSI_Maker00037828, CALSI_Maker00050617,
CALSI_Maker00009600, CALSI_Maker00040344, CALSI_Maker00040251, CALSI_Maker00023441, CALSI_Maker00002675, CALSI_Maker00025374, CALSI_Maker00043501, CALSI_Maker00012545, CALSI_Maker00012308, CALSI_Maker00010331, CALSI_Maker00031370
